Cysteine biosynthesis in Moritella viscosa

Genome GCA_000953735.1 (Gammaproteobacteria); 7 of 8 orthologous groups present.

- CysN, Sulfate adenylyltransferase large subunit (COG2895; EC 2.7.7.4): MVIS_0614 (CED58644.1, 473 aa)
  sulfate + ATP + H(+) = adenosine 5'-phosphosulfate + diphosphate
- CysC, Adenylylsulfate kinase (COG0529; EC 2.7.1.25): MVIS_0616 (CED58646.1, 211 aa)
  adenosine 5'-phosphosulfate + ATP = 3'-phosphoadenylyl sulfate + ADP + H(+)
- CysH, Phosphoadenylyl sulfate (PAPS) reductase (COG0175; EC 1.8.4.8): MVIS_0568 (CED58598.1, 253 aa), MVIS_0613 (CED58643.1, 302 aa)
  [thioredoxin]-disulfide + sulfite + adenosine 3',5'-bisphosphate + 2 H(+) = [thioredoxin]-dithiol + 3'-phosphoadenylyl sulfate
- CysJ, Sulfite reductase alpha subunit (flavoprotein) (COG0369; EC 1.8.1.2): MVIS_0566 (CED58596.1, 598 aa)
  hydrogen sulfide + 3 NADP(+) + 3 H2O = sulfite + 3 NADPH + 4 H(+)
- CysI, Sulfite reductase beta subunit (hemoprotein) (COG0155; EC 1.8.1.2): MVIS_0567 (CED58597.1, 562 aa)
  hydrogen sulfide + 3 NADP(+) + 3 H2O = sulfite + 3 NADPH + 4 H(+)
- CysE, Serine acetyltransferase (COG1045; EC 2.3.1.30): MVIS_0174 (CED58210.1, 259 aa)
  L-serine + acetyl-CoA = O-acetyl-L-serine + CoA
- CysK, Cysteine synthase (COG0031; EC 2.5.1.47): MVIS_1219 (CED59214.1, 322 aa)
  O-acetyl-L-serine + hydrogen sulfide = L-cysteine + acetate
Not found in this genome: MET3 (COG2046)
